Thymidylate biosynthesis in Aquiluna borgnonia 15G-AUS-rot

Genome GCF_013283855.1 (Actinomycetota); 4 of 7 orthologous groups present.

- Dcd, dCTP deaminase (COG0717; EC 3.5.4.13): HRU87_RS00155 (WP_173492962.1, 196 aa)
- Dut, dUTP pyrophosphatase (dUTPase) (COG0756; EC 3.6.1.23): HRU87_RS03335 (WP_173493528.1, 143 aa)
- ThyX, Thymidylate synthase, FAD-dependent (COG1351; EC 2.1.1.148): HRU87_RS04585 (WP_213086412.1, 233 aa)
- Tmk, Thymidylate kinase (COG0125; EC 2.7.4.9): HRU87_RS05530 (WP_173493925.1, 202 aa)
Not found in this genome: NrdD (COG1328), Dut2 (COG4508), ThyA (COG0207)
